Isopentenyl diphosphate biosynthesis via DXP pathway in Vibrio nigripulchritudo

Class: Isoprenoid biosynthesis. Proteins placed by automatic annotation (unreviewed entries).

Sub-pathway: isopentenyl diphosphate from 1-deoxy-D-xylulose 5-phosphate
Step 1 of 6: 1-deoxy-D-xylulose-5-phosphate reductoisomerase (EC 1.1.1.267). Genes: dxr (VIBNI_A2498, U4JZY6)
  2-C-methyl-D-erythritol 4-phosphate + NADP(+) = 1-deoxy-D-xylulose 5-phosphate + NADPH + H(+) [RHEA:13717]
Step 2 of 6: 2-C-methyl-D-erythritol 4-phosphate cytidylyltransferase (EC 2.7.7.60). Genes: ispD (VIBNI_A0131, U4K132)
  2-C-methyl-D-erythritol 4-phosphate + CTP + H(+) = 4-CDP-2-C-methyl-D-erythritol + diphosphate [RHEA:13429]
Step 3 of 6: 4-(cytidine 5'-diphospho)-2-C-methyl-D-erythritol kinase (EC 2.7.1.148). Genes: ispE (VIBNI_A2683, U4K7V6)
  4-CDP-2-C-methyl-D-erythritol + ATP = 4-CDP-2-C-methyl-D-erythritol 2-phosphate + ADP + H(+) [RHEA:18437]
Step 4 of 6: 2-C-methyl-D-erythritol 2,4-cyclodiphosphate synthase (EC 4.6.1.12). Genes: ispF (VIBNI_A0132, U4JU12)
  4-CDP-2-C-methyl-D-erythritol 2-phosphate = 2-C-methyl-D-erythritol 2,4-cyclic diphosphate + CMP [RHEA:23864]
Step 5 of 6: (E)-4-hydroxy-3-methylbut-2-enyl-diphosphate synthase (flavodoxin) (EC 1.17.7.3). Genes: ispG (VIBNI_A2775, U4K8A5)
  (2E)-4-hydroxy-3-methylbut-2-enyl diphosphate + oxidized [flavodoxin] + H2O + 2 H(+) = 2-C-methyl-D-erythritol 2,4-cyclic diphosphate + reduced [flavodoxin] [RHEA:43604]
Step 6 of 6: 4-hydroxy-3-methylbut-2-enyl diphosphate reductase (EC 1.17.7.4). Genes: ispH (VIBNI_A0363, U4K1Y1)
  isopentenyl diphosphate + 2 oxidized [2Fe-2S]-[ferredoxin] + H2O = (2E)-4-hydroxy-3-methylbut-2-enyl diphosphate + 2 reduced [2Fe-2S]-[ferredoxin] + 2 H(+) [RHEA:24488]
  dimethylallyl diphosphate + 2 oxidized [2Fe-2S]-[ferredoxin] + H2O = (2E)-4-hydroxy-3-methylbut-2-enyl diphosphate + 2 reduced [2Fe-2S]-[ferredoxin] + 2 H(+) [RHEA:24825]
